Organism: Bartonella callosciuri. Proteins placed by automatic annotation (unreviewed entries).

Sub-pathway: phosphatidylethanolamine from CDP-diacylglycerol
Step 2 of 2: phosphatidylserine decarboxylase (EC 4.1.1.65). Genes: psd (HNQ69_000723, A0A840NWE5)
  a 1,2-diacyl-sn-glycero-3-phospho-L-serine + H(+) = a 1,2-diacyl-sn-glycero-3-phosphoethanolamine + CO2 [RHEA:20828]

Pathway: phosphatidylethanolamine biosynthesis (phospholipid metabolism) in Bartonella callosciuri.
